Menaquinone biosynthesis in Bifidobacterium scardovii

Class: Quinol/quinone metabolism. Proteins placed by automatic annotation (unreviewed entries).

Sub-pathway: menaquinol from 1,4-dihydroxy-2-naphthoate
Step 1 of 2: 1,4-dihydroxy-2-naphthoate polyprenyltransferase (EC 2.5.1.74). Genes: menA (BSCA_1221, A0A087DK74)
  an all-trans-polyprenyl diphosphate + 1,4-dihydroxy-2-naphthoate + H(+) = a 2-demethylmenaquinol + CO2 + diphosphate [RHEA:26478]
